Phosphatidylcholine biosynthesis in Pseudocercospora fijiensis CIRAD86

Class: Phospholipid metabolism. Proteins placed by automatic annotation (unreviewed entries).

Member: phosphatidylethanolamine N-methyltransferase (EC 2.1.1.17). Genes: MYCFIDRAFT_51705 (M3A225)
  a 1,2-diacyl-sn-glycero-3-phosphoethanolamine + S-adenosyl-L-methionine = a 1,2-diacyl-sn-glycero-3-phospho-N-methylethanolamine + S-adenosyl-L-homocysteine + H(+) [RHEA:11164]
Member: phosphatidyl-N-methylethanolamine N-methyltransferase (EC 2.1.1.71). Genes: MYCFIDRAFT_62485 (N1Q9Q7)
  a 1,2-diacyl-sn-glycero-3-phospho-N,N-dimethylethanolamine + S-adenosyl-L-methionine = a 1,2-diacyl-sn-glycero-3-phosphocholine + S-adenosyl-L-homocysteine + H(+) [RHEA:32739]
  a 1,2-diacyl-sn-glycero-3-phospho-N-methylethanolamine + S-adenosyl-L-methionine = a 1,2-diacyl-sn-glycero-3-phospho-N,N-dimethylethanolamine + S-adenosyl-L-homocysteine + H(+) [RHEA:32735]
